A KEGG organism pathway
Organism: Mycobacterium lepromatosis (Prokaryotes > Bacteria > Actinomycetota > Mycobacterium)
Genes are placed on KEGG's reference pathway by orthology. The organism may not use every step.

## Reaction sequence 1 (genes listed for only part of it)
(1) GTP => Formamidopyrimidine nucleoside triphosphate. GTP + H2O <=> Formamidopyrimidine nucleoside triphosphate (R00428, EC 3.5.4.16). Catalysed by GTP cyclohydrolase IA: folE (MLPF_0302).
(2) Formamidopyrimidine nucleoside triphosphate => 2,5-Diaminopyrimidine nucleoside triphosphate. Formamidopyrimidine nucleoside triphosphate + H2O <=> 2,5-Diaminopyrimidine nucleoside triphosphate + Formate (R05046, EC 3.5.4.16). Catalysed by GTP cyclohydrolase IA: folE.
(3) 2,5-Diaminopyrimidine nucleoside triphosphate <=> 2,5-Diamino-6-(5'-triphosphoryl-3',4'-trihydroxy-2'-oxopentyl)-amino-4-oxopyrimidine (R05048, EC 3.5.4.16). Catalysed by GTP cyclohydrolase IA: folE.
(4) 2,5-Diamino-6-(5'-triphosphoryl-3',4'-trihydroxy-2'-oxopentyl)-amino-4-oxopyrimidine => 7,8-Dihydroneopterin 3'-triphosphate. 7,8-Dihydroneopterin 3'-triphosphate + H2O <=> 2,5-Diamino-6-(5'-triphosphoryl-3',4'-trihydroxy-2'-oxopentyl)-amino-4-oxopyrimidine (R04639, EC 3.5.4.16). Catalysed by GTP cyclohydrolase IA: folE.
(5) 7,8-Dihydroneopterin 3'-triphosphate => Dihydroneopterin phosphate. Reaction R04638. No gene is listed for this step.
(6) Dihydroneopterin phosphate => 7,8-Dihydroneopterin. Reaction R04621. No gene is listed for this step.
(7) 7,8-Dihydroneopterin => 6-(Hydroxymethyl)-7,8-dihydropterin. 7,8-Dihydroneopterin <=> Glycolaldehyde + 6-(Hydroxymethyl)-7,8-dihydropterin (R03504, EC 4.1.2.25). Catalysed by 7,8-dihydroneopterin aldolase/epimerase/oxygenase: folB (MLPF_0304).
(8) 6-(Hydroxymethyl)-7,8-dihydropterin => 6-Hydroxymethyl-7,8-dihydropterin diphosphate. ATP + 6-(Hydroxymethyl)-7,8-dihydropterin <=> AMP + 6-Hydroxymethyl-7,8-dihydropterin diphosphate (R03503, EC 2.7.6.3). Catalysed by 2-amino-4-hydroxy-6-hydroxymethyldihydropteridine diphosphokinase: folK (MLPF_0305).
(9) From the product of step 7: 6-(Hydroxymethyl)-7,8-dihydropterin => Dihydropteroate. 6-(Hydroxymethyl)-7,8-dihydropterin + 4-Aminobenzoate <=> Dihydropteroate + H2O (R03066, EC 2.5.1.15). Catalysed by dihydropteroate synthase: folP (MLPF_0303), folP (MLPF_1465).
(10) From the product of step 8: 6-Hydroxymethyl-7,8-dihydropterin diphosphate => Dihydropteroate. 6-Hydroxymethyl-7,8-dihydropterin diphosphate + 4-Aminobenzoate <=> Diphosphate + Dihydropteroate (R03067, EC 2.5.1.15). Catalysed by dihydropteroate synthase: folP.
(11) Dihydropteroate => Dihydrofolate. ATP + Dihydropteroate + L-Glutamate <=> ADP + Orthophosphate + Dihydrofolate (R02237, EC 6.3.2.12, 6.3.2.17). Catalysed by dihydrofolate synthase / folylpolyglutamate synthase: folC (MLPF_2117).
(12) Dihydrofolate <=> Tetrahydrofolate. Tetrahydrofolate + NAD+ <=> Dihydrofolate + NADH + H+ (R00936, EC 1.5.1.3). Catalysed by dihydrofolate reductase: folA (MLPF_0852). Alternatively: Tetrahydrofolate + NADP+ <=> Dihydrofolate + NADPH + H+ (R00939, EC 1.5.1.3). Catalysed by dihydrofolate reductase: folA.

## Further reactions
GTP => 2,5-Diamino-6-(5-phospho-D-ribosylamino)pyrimidin-4(3H)-one. GTP + 4 H2O <=> Formate + 2,5-Diamino-6-(5-phospho-D-ribosylamino)pyrimidin-4(3H)-one + 2 Orthophosphate (R00425, EC 3.5.4.25). Catalysed by 3,4-dihydroxy 2-butanone 4-phosphate synthase / GTP cyclohydrolase II: ribBA (MLPF_0768).
Precursor Z => Molybdopterin. Precursor Z + 2 Thiocarboxy-[sulfur-carrier protein] <=> Molybdopterin + 2 Sulfur-carrier protein (R09395, EC 2.8.1.12). Catalysed by molybdopterin synthase catalytic subunit: moaE (MLPF_3043).
Adenylated molybdopterin => Molybdoenzyme molybdenum cofactor. Adenylated molybdopterin + Molybdate <=> Molybdoenzyme molybdenum cofactor + AMP + H2O (R09735, EC 2.10.1.1). Catalysed by molybdopterin molybdotransferase: moeA (MLPF_0258).
7,8-Dihydroneopterin => 7,8-Dihydroxanthopterin. 7,8-Dihydroneopterin + Oxygen <=> 7,8-Dihydroxanthopterin + Formate + Glycolaldehyde (R11037, EC 1.13.11.81). Catalysed by 7,8-dihydroneopterin aldolase/epimerase/oxygenase: folB.
7,8-Dihydroneopterin <=> 7,8-Dihydromonapterin (R11073, EC 5.1.99.8). Catalysed by 7,8-dihydroneopterin aldolase/epimerase/oxygenase: folB.
Dihydrofolate <=> Folate. Dihydrofolate + NAD+ <=> Folate + NADH + H+ (R02235, EC 1.5.1.3). Catalysed by dihydrofolate reductase: folA.
Folate => Tetrahydrofolate. Tetrahydrofolate + 2 NAD+ <=> Folate + 2 NADH + 2 H+ (R00937, EC 1.5.1.3). Catalysed by dihydrofolate reductase: folA.
Tetrahydrofolate <=> THF-L-glutamate. ATP + Tetrahydrofolate + L-Glutamate <=> ADP + Orthophosphate + THF-L-glutamate (R00942, EC 6.3.2.17). Catalysed by dihydrofolate synthase / folylpolyglutamate synthase: folC.
Folate => Tetrahydrofolate. Tetrahydrofolate + 2 NADP+ <=> Folate + 2 NADPH + 2 H+ (R00940, EC 1.5.1.3). Catalysed by dihydrofolate reductase: folA.
Dihydrofolate <=> Folate. Dihydrofolate + NADP+ <=> Folate + NADPH + H+ (R02236, EC 1.5.1.3). Catalysed by dihydrofolate reductase: folA.
4a-Hydroxytetrahydrobiopterin => Dihydrobiopterin. 4a-Hydroxytetrahydrobiopterin <=> Dihydrobiopterin + H2O (R04734, EC 4.2.1.96). Catalysed by 4a-hydroxytetrahydrobiopterin dehydratase: MLPF_2156.
7,8-Dihydrobiopterin => Tetrahydrobiopterin. Tetrahydrobiopterin + NADP+ <=> 7,8-Dihydrobiopterin + NADPH + H+ (R11765, EC 1.5.1.3). Catalysed by dihydrofolate reductase: folA.
Chorismate => 4-Amino-4-deoxychorismate. Chorismate + L-Glutamine <=> 4-Amino-4-deoxychorismate + L-Glutamate (R01716, EC 2.6.1.85). Catalysed by para-aminobenzoate synthetase component II: pabA (MLPF_0019); para-aminobenzoate synthetase component I: pabB (MLPF_0319).
THF-polyglutamate <=> THF-polyglutamate. ATP + THF-polyglutamate(n) + L-Glutamate <=> ADP + Orthophosphate + THF-polyglutamate(n+1) (R04241, EC 6.3.2.17). Catalysed by dihydrofolate synthase / folylpolyglutamate synthase: folC.

Name of this pathway: Folate biosynthesis - Mycobacterium lepromatosis
KEGG pathway mlm00790
Class: Metabolism > Metabolism of cofactors and vitamins
